Chromatin organisation > nucleosome remodeling > ISWI chromatin remodeling complexes > ISWI-CRA complex
Triticum aestivum, MapMan bin assignment (PLAZA 5.0)

Identifier: 12.4.2.3
Parent bin: Chromatin organisation > nucleosome remodeling > ISWI chromatin remodeling complexes
Child terms with annotated genes: Chromatin organisation > nucleosome remodeling > ISWI chromatin remodeling complexes > ISWI-CRA complex > component RINGLET/RLT (6); Chromatin organisation > nucleosome remodeling > ISWI chromatin remodeling complexes > ISWI-CRA complex > component ARID5 (3); Chromatin organisation > nucleosome remodeling > ISWI chromatin remodeling complexes > ISWI-CRA complex > component FHA (9)

Chromatin organisation > nucleosome remodeling > ISWI chromatin remodeling complexes > ISWI-CRA complex > component RINGLET/RLT (6):
- LOC123061706 (homeobox-DDT domain protein RLT2)
- LOC123068155 (homeobox-DDT domain protein RLT2)
- LOC123070323 (homeobox-DDT domain protein RLT2)
- LOC123078782 (homeobox-DDT domain protein RLT2)
- LOC123145755 (homeobox-DDT domain protein RLT2)
- LOC123183086 (homeobox-DDT domain protein RLT2)

Chromatin organisation > nucleosome remodeling > ISWI chromatin remodeling complexes > ISWI-CRA complex > component ARID5 (3):
LOC123103791, LOC123112017, LOC123121567

Chromatin organisation > nucleosome remodeling > ISWI chromatin remodeling complexes > ISWI-CRA complex > component FHA (9):
TraesCS5A03G0695500, TraesCS3A03G1072300, LOC123059208, LOC123151723, LOC123157484, LOC123165365, LOC123080507, LOC123072276, LOC123125090
